Pyridoxal 5'-phosphate biosynthesis in Natrialba swarupiae

Class: Cofactor biosynthesis. Proteins placed by automatic annotation (unreviewed entries).

Member: pyridoxal 5'-phosphate synthase (glutamine hydrolyzing) (EC 4.3.3.6). Genes: pdxS (FYC77_10405, A0A5D5AQM0)
  aldehydo-D-ribose 5-phosphate + D-glyceraldehyde 3-phosphate + L-glutamine = pyridoxal 5'-phosphate + L-glutamate + phosphate + 3 H2O + H(+) [RHEA:31507]
Member: pyridoxal 5'-phosphate synthase (glutamine hydrolyzing) (EC 4.3.3.6); glutaminase (EC 3.5.1.2). Genes: pdxT (FYC77_10620, A0A5D5AQ54)
  aldehydo-D-ribose 5-phosphate + D-glyceraldehyde 3-phosphate + L-glutamine = pyridoxal 5'-phosphate + L-glutamate + phosphate + 3 H2O + H(+) [RHEA:31507]
  L-glutamine + H2O = L-glutamate + NH4(+) [RHEA:15889]
